Organism: Zea mays
Source: MapMan bin assignment (PLAZA 5.0)

Genes assigned to this bin (1):
- LOC100280192 (uncharacterized LOC100280192)

MapMan bin: RNA processing > RNA modification > N6-threonylcarbamoylation > KEOPS/EKC threonylcarbamoyl-AMP synthase complex > component CGI121
Identifier: 16.5.2.2.3
Parent bin: RNA processing > RNA modification > N6-threonylcarbamoylation > KEOPS/EKC threonylcarbamoyl-AMP synthase complex
